stachyose degradation

Organism: Sphagnum fallax
Source: SfallaxCyc enzyme list, placed on PMN pathways by enzyme name (computationally predicted pathway/genome database)

Reaction steps:
1. stachyose + H2O => raffinose + α-D-galactopyranose (EC 3.2.1.22; RXN-11501)
   no enzyme is linked to this step in the database
2. raffinose + H2O => α-D-galactopyranose + sucrose (EC 3.2.1; RXN-11502)
   no enzyme is linked to this step in the database
3. α-D-galactopyranose + ATP => H+ + α-D-galactose 1-phosphate + ADP (EC 2.7.1.6; GALACTOKIN-RXN)
   enzyme: galactokinase, encoded by Sphfalx01G018200
   follows step 4
4. H+ + α-D-galactose 1-phosphate + UTP => UDP-α-D-galactose + diphosphate (EC 2.7.7.10, 2.7.7.64; UTPHEXPURIDYLYLTRANS-RXN)
   enzyme: UDP-galactose pyrophosphorylase, encoded by Sphfalx01G033200, Sphfalx07G047900, Sphfalx09G031500
   follows step 5
5. UDP-α-D-galactose <=> UDP-α-D-glucose (EC 5.1.3.2; UDPGLUCEPIM-RXN)
   enzyme: UDP-glucose 4-epimerase, encoded by Sphfalx13G047400, Sphfalx06G122000, Sphfalx14G026700, Sphfalx07G015400, Sphfalx07G021900, Sphfalx16G075200, Sphfalx03G128900
6. UDP-α-D-glucose + α-D-galactose 1-phosphate => UDP-α-D-galactose + α-D-glucopyranose 1-phosphate (EC 2.7.7.12; GALACTURIDYLYLTRANS-RXN)
   no enzyme is linked to this step in the database
   follows step 3
7. α-D-glucopyranose 1-phosphate + UTP + H+ <=> UDP-α-D-glucose + diphosphate (EC 2.7.7.64, 2.7.7.9; GLUC1PURIDYLTRANS-RXN)
   no enzyme is linked to this step in the database
   follows step 5, 3

Genes (11): Sphfalx01G018200, Sphfalx01G033200, Sphfalx07G047900, Sphfalx09G031500, Sphfalx13G047400, Sphfalx06G122000, Sphfalx14G026700, Sphfalx07G015400, Sphfalx07G021900, Sphfalx16G075200, Sphfalx03G128900

Identifier: PWY-6527
Pathway class: Sugar Degradation
Evidence in the reference record: computational

Summary (from the reference record of this pathway):
Translocation of raffinose and stachyose is pronounced in members of the Cucurbitaceae family. One of the photosynthetic products in Cucurbitaceae is translocated as raffinose and stachyose [PMID 12943544]. Galactose metabolism in fruits is poorly understood as compared to sucrose metabolism, Cucurbitaceae plants are excellent models to elucidate the various pathways of galactose metabolism, particularly those involved in fruit ripening [PMID 16829585]. This pathway describes the degradation of stachyose and raffinose and recruitment of α-D-galactose into the fruit sink where a series of enzymes phosphorylate them. Free galactose is not present in the sink tissues. The raffinose and stachyose oligosaccharides are first subjected to α-galactosidase activity, which release free galactose into the sink tissue. The pathway begins by the hydrolytic removal of α-D-galactose and is translocated into the fruit sink [PMID 16662141].
